Organism: Arabidopsis thaliana
Source: MapMan bin assignment (PLAZA 5.0)

Genes assigned to this bin (1):
- SCO2 (protein disulfide isomerase)

MapMan bin: Photosynthesis > photophosphorylation > photosystem II > assembly > chaperone-like assembly factor (SCO2/CYO1)
Identifier: 1.1.1.3.16
Parent bin: Photosynthesis > photophosphorylation > photosystem II > assembly
